A KEGG organism pathway
Organism: Shewanella cyperi (Prokaryotes > Bacteria > other Gammaproteobacteria > Shewanella)
Genes are placed on KEGG's reference pathway by orthology. The organism may not use every step.
Only part of this genome's gene assignments is listed here.

Reactions:
* cis-beta-D-Glucosyl-2-hydroxycinnamate => cis-2-Hydroxycinnamate. cis-beta-D-Glucosyl-2-hydroxycinnamate + H2O <=> cis-2-Hydroxycinnamate + D-Glucose (R04998, EC 3.2.1.21). Catalysed by beta-glucosidase: JYB88_05825.
* 3-Dehydroshikimate => 3,5-Dehydroshikimate. 3-Dehydroshikimate + NADP+ <=> 3,5-Dehydroshikimate + NADPH + H+ (R12885, EC 1.1.1.25). Catalysed by shikimate dehydrogenase: aroE (JYB88_00180).

The pathway described above: Biosynthesis of various plant secondary metabolites - Shewanella cyperi
KEGG pathway scyp00999
Class: Metabolism > Biosynthesis of other secondary metabolites
